NAD(+) biosynthesis in Neotabrizicola shimadae

Class: Cofactor biosynthesis. Proteins placed by automatic annotation (unreviewed entries).

Sub-pathway: nicotinate D-ribonucleotide from nicotinate
Step 1 of 1: nicotinate phosphoribosyltransferase (EC 6.3.4.21). Genes: pncB (JO391_14465, A0A8G0ZS03)
  5-phospho-alpha-D-ribose 1-diphosphate + nicotinate + ATP + H2O = nicotinate beta-D-ribonucleotide + ADP + phosphate + diphosphate [RHEA:36163]

Sub-pathway: deamido-NAD(+) from nicotinate D-ribonucleotide
Step 1 of 1: nicotinate-nucleotide adenylyltransferase (EC 2.7.7.18). Genes: nadD (JO391_20035, A0A8G1EC03)
  nicotinate beta-D-ribonucleotide + ATP + H(+) = deamido-NAD(+) + diphosphate [RHEA:22860]

Sub-pathway: NAD(+) from deamido-NAD(+) (L-Gln route)
Step 1 of 1: NAD(+) synthase (glutamine-hydrolyzing) (EC 6.3.5.1). Genes: nadE (JO391_01460, A0A8G0ZUA1)
  deamido-NAD(+) + L-glutamine + ATP + H2O = L-glutamate + AMP + diphosphate + NAD(+) + H(+) [RHEA:24384]

Sub-pathway: quinolinate from L-kynurenine
Step 2 of 3: kynureninase (EC 3.7.1.3). Genes: kynU (JO391_04315, A0A8G0ZUJ6)
  L-kynurenine + H2O = anthranilate + L-alanine + H(+) [RHEA:16813]
  3-hydroxy-L-kynurenine + H2O = 3-hydroxyanthranilate + L-alanine + H(+) [RHEA:25143]
